Lipid IV(A) biosynthesis in Flavivirga aquatica

Class: Glycolipid biosynthesis. Proteins placed by automatic annotation (unreviewed entries).

Sub-pathway: lipid IV(A) from (3R)-3-hydroxytetradecanoyl-[acyl-carrier-protein] and UDP-N-acetyl-alpha-D-glucosamine
Step 2 of 6: UDP-3-O-acyl-N-acetylglucosamine deacetylase (EC 3.5.1.108); 3-hydroxyacyl-[acyl-carrier-protein] dehydratase (EC 4.2.1.59). Genes: lpxC (A8C32_03270, A0A1E5TAS1)
  a UDP-3-O-[(3R)-3-hydroxyacyl]-N-acetyl-alpha-D-glucosamine + H2O = a UDP-3-O-[(3R)-3-hydroxyacyl]-alpha-D-glucosamine + acetate [RHEA:67816]
  a (3R)-hydroxyacyl-[ACP] = a (2E)-enoyl-[ACP] + H2O [RHEA:13097]
Step 6 of 6: tetraacyldisaccharide 4'-kinase (EC 2.7.1.130). Genes: lpxK (A8C32_14060, A0A1E5TCB3)
  a lipid A disaccharide + ATP = a lipid IVA + ADP + H(+) [RHEA:67840]
